EMBL GEMs Bacillus mannanilyticus JCM 10596: Sulfur metabolism
Organism: Bacillus mannanilyticus JCM 10596
5 reactions and 2 genes.
The model file names no subsystems; reactions are grouped by the subsystem or pathway that their identifiers have in BiGG, VMH, KEGG or MetaCyc, so a group may be only a fragment of its pathway.

- Adenosine 5'-phosphosulfate + Reduced thioredoxin => AMP + 2 H+ + Sulfite + Oxidized thioredoxin in the cytosol. Adenosine 5'-phosphosulfate reductase; (EC 1.8.4.10), encoded by WP_025026240.1.
- 2 Reduced glutathione + Thiosulfate <=> Oxidized glutathione + Hydrogen sulfide + Sulfite in the cytosol. Thiosulfate Reductase (EC 2.8.1.3), no gene assigned.
- Reduced FMN + O2 + Taurine => Aminoacetaldehyde + FMN + H+ + H2O + Sulfite in the cytosol. FMNH2 dependent monooxygenase, no gene assigned.
- Aminoacetaldehyde + H2O + NAD+ => Glycine + 2 H+ + NADH in the cytosol. Aminoacetaldehyde oxidation, encoded by WP_025027133.1.
- 3 Menaquinol 8 [cytosol] + 2 H+ [periplasm] + Sulfite [periplasm] => 3 Menaquinone 8 [cytosol] + 3 H2O [periplasm] + Hydrogen sulfide [periplasm]. Sulfite reductase (menaquinol) periplasmic, no gene assigned.